Hydrogen sulfide biosynthesis in Rhynchosporium secalis

Class: Sulfur metabolism. Proteins placed by automatic annotation (unreviewed entries).

Sub-pathway: sulfite from sulfate
Step 1 of 3: sulfate adenylyltransferase (EC 2.7.7.4); adenylyl-sulfate kinase (EC 2.7.1.25). Genes: MET3 (RSE6_06997, A0A1E1MBY6)
  sulfate + ATP + H(+) = adenosine 5'-phosphosulfate + diphosphate [RHEA:18133]
  adenosine 5'-phosphosulfate + ATP = 3'-phosphoadenylyl sulfate + ADP + H(+) [RHEA:24152]
Step 2 of 3: adenylyl-sulfate kinase (EC 2.7.1.25). Genes: RSE6_08696 (A0A1E1MG15)
  adenosine 5'-phosphosulfate + ATP = 3'-phosphoadenylyl sulfate + ADP + H(+) [RHEA:24152]
